Protein translocation > mitochondrion > inner mitochondrion membrane TIM translocation system > component Pam16
Coffea canephora, MapMan bin assignment (PLAZA 5.0)

Identifier: 23.2.3.1
Parent bin: Protein translocation > mitochondrion > inner mitochondrion membrane TIM translocation system

Genes assigned to this bin (2):
- Cc03_g11120
- Cc04_g05850
